AMP biosynthesis via de novo pathway in Amblyomma triste

Class: Purine metabolism. Proteins placed by automatic annotation (unreviewed entries).

Sub-pathway: AMP from IMP
Step 2 of 2: adenylosuccinate lyase (EC 4.3.2.2). Genes: A0A023GND2, A0A023GNJ8
  (2S)-2-[5-amino-1-(5-phospho-beta-D-ribosyl)imidazole-4-carboxamido]succinate = 5-amino-1-(5-phospho-beta-D-ribosyl)imidazole-4-carboxamide + fumarate [RHEA:23920]
  N(6)-(1,2-dicarboxyethyl)-AMP = fumarate + AMP [RHEA:16853]
